photosynthesis light reactions

Organism: Mimulus guttatus
Source: MguttatusCyc enzyme list, placed on PMN pathways by enzyme name (computationally predicted pathway/genome database)

Identifier: PWY-101
Pathway class: Electron Transfer Chains; Photosynthesis
Part of: oxygenic photosynthesis
Expected taxonomic range: Cyanobacteriota; Dictyochophyceae; Glaucocystophyceae; Chlorarachniophyceae; Raphidophyceae; Eustigmatophyceae; Dinophyceae; Chromerida; Bacillariophyta; Cryptophyta; Haptophyceae; Xanthophyceae; Chlorophyta; Euglenozoa; Rhodophyta; Phaeophyceae; Chrysophyceae; Bacteria; Viridiplantae
Evidence in the reference record: experimental

Summary (from the reference record of this pathway):
Photosynthesis is composed of two processes, the light reactions and the dark reactions. The light reactions take place in the two photosystems - photosystem I and photosystem II, where light energy is harvested and is used to power the transfer of electrons from water, via a series of electron donors and acceptors, to the final acceptor NADP+, which is reduced to NADPH. The NADPH generated by the light reactions is used for sugar synthesis in the dark reactions. The light reactions also generate a proton motive force across the thylakoid membrane, and the proton gradient is used to synthesize ATP. There are two general chemical reactions involved in the light reactions: water oxidation in photosystem II, and NADP reduction in photosystem I. Both of the photosystems are large multiprotein complexes contained within the thylakoid membranes of all types of plants, algae and cyanobacteria, and both photosystems capture the light by means of large antennae systems, consisting of chlorophylls and carotenoids. Photosystem II (PSII) utilizes solar energy for splitting water molecules, and transfers the electrons obtained from the water molecule via an electron transfer chain that ends with a plastoquinone. The excitation of the photosystem II reaction center (RC) via light absorption by chlorophylls in the antenna drives the transfer of a very high potential electron from the cluster of four chlorophylls bound to the D1- and D2-proteins (known as P680) to a pheophytin acceptor, resulting in a P680* radical. The radical transfers the electron to a firmly bound a plastoquinone (PQ) called QA, which transfers it to a second, not firmly bound PQ, called QB. When QB is fully reduced and protonated to PLASTOQUINOL-1 (PQH2) form, it diffuses from the QB-binding site into the lipid matrix of the membrane (for more information see photosystem II). The path between the two photosystems is not direct. The QB plastoquinone first transfers the electrons to a third complex, the plastoquinol--plastocyanin reductase (better known as the cytochrome b6f complex monomer), where the electrons are transferred to the protein plastocyanin. Finally plastocyanin travels to photosystem I, and delivers the electrons to one of its components, P700, which is located on the inside of the thylakoids (the lumen). photosystem I (PS I) catalyzes the light driven electron transfer from plastocyanin to a ferredoxin, which is on the stromal side of the membrane. As in photosystem II, photosystem I performs both light capturing and electron transfer. The light capturing is performed by the large antenna system that consists of 90 antenna chlorophylls and 22 carotenoids. The electron transport chain consists of six chlorophylls, two phylloquinones and three [4Fe-4S] iron-sulfur clusters. The electron transfer chain of PS I starts with P700, a heterodimer of a chlorophyll a and a chlorophyll a' (the C13 epimer of chlorophyll a). As in photosystem II, a high energy electron is removed from P700 after excitation by light, and that electron is transferred through the system. The role of the electron delivered from photosystem II by plastocyanin is to re-reduce P700. From P700 the electron is transferred stepwise to A (a chlorophyll a molecule), A0 (another chlorophyll a molecule), A1 (a phylloquinone molecule) and then through three 4Fe4S clusters, named FX, FA and FB. From the terminal 4Fe4S cluster, FB, the electron is transferred to the 2Fe2S cluster of a ferredoxin, which leaves photosystem I and transfers the electron to the ferredoxin-NADP oxidoreductase (EC 1.18.1.2), where NADP+ is finally reduced to NADPH. Under conditions of iron limitation, a flavodoxin may replace the ferredoxin [PMID 15977059]. Cyanobacterial PS I can exist in both trimeric and monomeric forms. The trimeric form has been shown to be the prominent oligomeric state at low light intensity. The monomeric unit of PSI from Synechococcus elongatus consists of 12 protein subunits, to which 127 cofactors are non-covalently bound. Some components of photosystem I and photosystem II in plants are different from those in photosynthetic microbes.

Steps:
1. hν [cytosol] + 2 plastoquinone + 4 H+ [out] + 2 H2O [in] => 2 plastoquinol + 4 H+ [in] + dioxygen [in] (EC 1.10.3.9; PSII-RXN)
   enzyme: photosystem II, encoded by Migut.L01545, Migut.D01421, Migut.D01420, Migut.D01364, Migut.K00153, Migut.B00927, Migut.B01001, Migut.I00286, Migut.I00291, Migut.K01174, Migut.I00283, Migut.I00289, Migut.A00273, Migut.M01815, Migut.J01197, Migut.N02987, Migut.J00948, Migut.N02087, Migut.G00624, Migut.G01104, Migut.C00552, Migut.C00550, Migut.I00293, Migut.N02998, Migut.N03240, Migut.D01407, Migut.D01346, Migut.D01947, Migut.F01523
2. a plastoquinol + 2 oxidized plastocyanin [in] + 2 H+ [out] => a plastoquinone + 4 H+ [in] + 2 reduced plastocyanin [in] (EC 7.1.1.6; PLASTOQUINOL--PLASTOCYANIN-REDUCTASE-RXN)
   enzyme: plastoquinol-plastocyanin reductase, encoded by Migut.D01366, Migut.K00751, Migut.I00427, Migut.K00929, Migut.M00361, Migut.D01432
3. hν [cytosol] + a reduced plastocyanin [in] + an oxidized ferredoxin [iron-sulfur] cluster [out] => an oxidized plastocyanin [in] + a reduced ferredoxin [iron-sulfur] cluster [out] (EC 1.97.1.12; RXN-15479)
   enzyme: photosystem I, encoded by Migut.D01349, Migut.D01422, Migut.D00776, Migut.D01423, Migut.B01923, Migut.E00895, Migut.M01583, Migut.M01951, Migut.M01877, Migut.M00139, Migut.J01361, Migut.J01360, Migut.G00582, Migut.G01126, Migut.G00876, Migut.G00060, Migut.H00702, Migut.H01169, Migut.D01350, Migut.D02409, Migut.D01424, Migut.D01253, Migut.F01585
4. NADP+ [out] + H+ [out] + 2 reduced ferredoxin [iron-sulfur] cluster [out] <=> 2 oxidized ferredoxin [iron-sulfur] cluster [out] + NADPH [out] (EC 1.18.1.2; 1.18.1.2-RXN)
   enzyme: ferredoxin-NADP+ reductase, encoded by Migut.M01895, Migut.H01330, Migut.H02168

Genes (61): Migut.L01545, Migut.D01421, Migut.D01420, Migut.D01364, Migut.K00153, Migut.B00927, Migut.B01001, Migut.I00286, Migut.I00291, Migut.K01174, Migut.I00283, Migut.I00289, Migut.A00273, Migut.M01815, Migut.J01197, Migut.N02987, Migut.J00948, Migut.N02087, Migut.G00624, Migut.G01104, Migut.C00552, Migut.C00550, Migut.I00293, Migut.N02998, Migut.N03240, Migut.D01407, Migut.D01346, Migut.D01947, Migut.F01523, Migut.D01366, Migut.K00751, Migut.I00427, Migut.K00929, Migut.M00361, Migut.D01432, Migut.D01349, Migut.D01422, Migut.D00776, Migut.D01423, Migut.B01923, Migut.E00895, Migut.M01583, Migut.M01951, Migut.M01877, Migut.M00139, Migut.J01361, Migut.J01360, Migut.G00582, Migut.G01126, Migut.G00876, Migut.G00060, Migut.H00702, Migut.H01169, Migut.D01350, Migut.D02409, Migut.D01424, Migut.D01253, Migut.F01585, Migut.M01895, Migut.H01330, Migut.H02168
